EMBL GEMs Hydrogenophaga taeniospiralis NBRC 102512, a genome-scale metabolic model of Hydrogenophaga taeniospiralis NBRC 102512: subsystems with one or two reactions
The model file names no subsystems; reactions are grouped by the subsystem or pathway that their identifiers have in BiGG, VMH, KEGG or MetaCyc, so a group may be only a fragment of its pathway.

Benzoate degradation
- Coenzyme A + 3-Oxoadipyl-CoA -> Acetyl-CoA + Succinyl-CoA in the cytosol. 3-oxoadipyl-CoA thiolase (EC 2.3.1.174), encoded by WP_068166893.1 or WP_068168283.1 or WP_068174328.1.

Urea cycle and metabolism of amino groups
- 4-Aminobutanal + H2O + Nicotinamide adenine dinucleotide phosphate -> 4-Aminobutanoate + 2 H+ + Nicotinamide adenine dinucleotide phosphate - reduced in the cytosol. 4-Aminobutyraldehyde:NAD+ oxidoreductase (EC 1.2.1.3), encoded by WP_068167173.1.

Aminosugars metabolism
- N-Acetyl-D-glucosamine 6-phosphate <-> N-Acetyl-D-glucosamine 1-phosphate in the cytosol. Phosphoacetylglucosamine mutase (EC 5.4.2.3), no gene assigned.

Carbohydrate Metabolism
- (S)-2-Acetolactate + H+ -> CO2 + R Acetoin in the cytosol. Acetolactate decarboxylase (EC 4.1.1.5), no gene assigned.

Propanoate metabolism
- ATP + Coenzyme A + Propionate (n-C3:0) -> AMP + Propanoyl-CoA + Diphosphate in the cytosol. Acetyl-CoA synthase (propionate) (EC 6.2.1.17), encoded by WP_068168254.1 or WP_068170346.1.
- Coenzyme A + Nicotinamide adenine dinucleotide + (S)-Methylmalonate semialdehyde -> CO2 + Nicotinamide adenine dinucleotide - reduced + Propanoyl-CoA in the cytosol. (S)-Methylmalonate semialdehyde:NAD+ oxidoreductase (CoA-propanoylating) (EC 1.2.1.27), encoded by WP_068167827.1.

Purine synthesis
- Adenosine + GTP -> AMP + GDP + H+ in the cytosol. Adenosine kinase, encoded by WP_068167308.1.
- Adenosine + DGTP -> AMP + DGDP + H+ in the cytosol. Adenosine kinase, encoded by WP_068167308.1.

Coenzymes and prosthetic groups
- 5-amino-1-(5-phospho-D-ribosyl)imidazole + H2O -> 4-Amino-5-hydroxymethyl-2-methylpyrimidine + Glycolaldehyde + 0.5 O2 + Phosphate in the cytosol. 4 amino 5 hydroxymethyl 2 methylpyrimidine synthetase, encoded by WP_084236102.1.

Purine metabolism (De novo)
- 5-amino-1-(5-phospho-D-ribosyl)imidazole + ATP + CO2 + H2O -> 5-amino-1-(5-phospho-D-ribosyl)imidazole-4-carboxylate + ADP + 2 H+ + Phosphate in the cytosol. Phosphoribosylaminoimidazole carboxylase  ATP dependent, encoded by WP_068167795.1 and WP_068167797.1.

IMP Biosynthesis
- 5-amino-1-(5-phospho-D-ribosyl)imidazole + CO2 <-> 5-amino-1-(5-phospho-D-ribosyl)imidazole-4-carboxylate + H+ in the cytosol. Phosphoribosylaminoimidazole carboxylase (EC 4.1.1.21), encoded by WP_068167795.1 and WP_068167797.1.

TCA cycle
- Nicotinamide adenine dinucleotide + Dihydrolipoamide -> H+ + Nicotinamide adenine dinucleotide - reduced + Lipoamide in the cytosol. Pyruvate dehydrogenase (dihydrolipoamide dehydrogenase) reversible (EC 1.8.1.4), encoded by WP_068168795.1 or WP_084236172.1.
- 2-Oxoglutarate + H+ + Lipoamide <-> CO2 + S Succinyldihydrolipoamide in the cytosol. Oxoglutarate dehydrogenase (lipoamide) (EC 1.2.4.2), encoded by WP_068168789.1.

Stickland Reaction
- 2-Oxoglutarate + D-Alanine <-> D-Glutamate + Pyruvate in the cytosol. D-alanine transaminase (EC 2.6.1.21), encoded by WP_068174679.1.

Glycerolipid metabolism
- D-Glyceraldehyde + H+ + Nicotinamide adenine dinucleotide phosphate - reduced -> Glycerol + Nicotinamide adenine dinucleotide phosphate in the cytosol. Alcohol dehydrogenase  glycerol  NADP (EC 1.1.1.72), encoded by WP_084236044.1.
- D-Glyceraldehyde + H2O + Nicotinamide adenine dinucleotide -> (R)-Glycerate + 2 H+ + Nicotinamide adenine dinucleotide - reduced in the cytosol. D-Glyceraldehyde dehydrogenase (EC 1.2.1.3), encoded by WP_068167173.1 or WP_068171817.1 or WP_068174308.1.

Redox Metabolism
- Hydrogen peroxide + Methanol -> Formaldehyde + 2 H2O in the cytosol. Peroxidase (multiple substrates) (EC 1.11.1.7), encoded by WP_068176098.1.
- Formaldehyde + H2O + Nicotinamide adenine dinucleotide -> Formate + 2 H+ + Nicotinamide adenine dinucleotide - reduced in the cytosol. Aldehyde dehydrogenase  formaldehyde  NAD (EC 1.2.1.46), encoded by WP_068169500.1 or WP_068171817.1 or WP_068174308.1.

Tryptophan metabolism
- H2O + Nicotinamide adenine dinucleotide + Indole 3 acetaldehyde -> 2 H+ + Nicotinamide adenine dinucleotide - reduced + Indole 3 acetate in the cytosol. Aldehyde dehydrogenase (indole-3-acetaldehyde, NAD) (EC 1.2.1.3), encoded by WP_068171817.1.
- 2-Oxoglutarate + L-Tryptophan <-> L-Glutamate + Indolepyruvate in the cytosol. Tryptophan transaminase (EC 2.6.1.27), encoded by WP_068170828.1 or WP_068174463.1 or WP_068175402.1 or WP_068176166.1.

Sulfur metabolism
- Aminoacetaldehyde + H2O + Nicotinamide adenine dinucleotide -> Glycine + 2 H+ + Nicotinamide adenine dinucleotide - reduced in the cytosol. Aminoacetaldehyde oxidation, encoded by WP_068167173.1.
- 8 H+ + Sulfite + 3 Ferredoxin (reduced form 4:2) -> 3 H2O + Hydrogen sulfide + 3 Ferredoxin (oxidized form 4:2) in the cytosol. Sulfite reductase (ferredoxin dependent), no gene assigned.

Urea cycle/amino group metabolism
- L-Arginine + H2O -> Ornithine + Urea in the cytosol. Arginase (EC 3.5.3.1), encoded by WP_068169950.1.

Alternate Carbon and Nitrogen source, Amines and Polyamines Metabolism
- Betaine aldehyde + H2O + Nicotinamide adenine dinucleotide phosphate -> Glycine betaine + 2 H+ + Nicotinamide adenine dinucleotide phosphate - reduced in the cytosol. Betaine-aldehyde dehydrogenase (EC 1.2.1.8), encoded by WP_068168204.1.
- H2O + Choline sulfate -> Choline + H+ + Sulfate in the cytosol. CHOLINE-SULFATASE-RXN (EC 3.1.6.6), encoded by WP_068174754.1.

Cellulose Metabolism
- Phosphate + Cellobiose <-> D-Glucose 1-phosphate + D-Glucose in the cytosol. Cellobiose phosphorylase (EC 2.4.1.20), encoded by WP_068173498.1.
- 124 H2O + Celluose (n=500 repeating units, beta-1,4 glc) -> 125 Cellulose (n=4 repeating units) in the extracellular space. Endoglucanase (beta-1,4 glc) (extracellular), encoded by WP_068174300.1.

Other function
- Choline + Flavin adenine dinucleotide oxidized -> Betaine aldehyde + Flavin adenine dinucleotide reduced in the cytosol. Choline dehydrogenase  FAD dependent (EC 1.1.99.1), encoded by WP_068169099.1.

Transport, ABC system
- ATP [cytosol] + H2O [cytosol] + Choline sulfate [periplasm] -> ADP [cytosol] + H+ [cytosol] + Phosphate [cytosol] + Choline sulfate [cytosol]. Choline sulfate ABC transporter, no gene assigned.
- ATP [cytosol] + H2O [cytosol] + Urea [periplasm] -> ADP [cytosol] + H+ [cytosol] + Phosphate [cytosol] + Urea [cytosol]. Urea transport via ABC system (periplasm), encoded by WP_068167640.1 and WP_068172030.1 and WP_068172140.1 and WP_068172142.1 and WP_068172150.1.

Nucleotides
- CMP + CTP <-> 2 CDP in the cytosol. Adenylate kinase, encoded by WP_068169349.1.
- CTP + DCMP <-> CDP + DCDP in the cytosol. Adenylate kinase, encoded by WP_068169349.1.

Folate biosynthesis
- Dihydroneopterin -> Glycolaldehyde + 2 Amino 4 hydroxy 6 hydroxymethyl 7 8 dihydropteridine in the cytosol. Dihydroneopterin aldolase, no gene assigned.
- 4-Aminobenzoate + 2 Amino 4 hydroxy 6 hydroxymethyl 7 8 dihydropteridine -> Dihydropteroate + H2O in the cytosol. Dihydropteroate synthase, encoded by WP_068168386.1.

Phenylacetyl-CoA pathway
- Coenzyme A + 2 H2O + 1,2-Dihydroxy-1,2-dihydrophenylacetyl-CoA -> (3S)-3-Hydroxyadipyl-CoA + Acetyl-CoA + H+ + H2 in the cytosol. 1,2-Dihydroxy-1,2-dihydrophenylacetyl-CoA Hydratase/Isomerase/Ketothiolase complex, encoded by (WP_068166893.1 and WP_068173533.1 and WP_084235836.1) or (WP_068173533.1 and WP_068174328.1 and WP_084235836.1).

Riboflavin metabolism
- GTP + 3 H2O -> Formate + 2 H+ + Diphosphate + 2 5 Diamino 6 hydroxy 4 5 phosphoribosylamino pyrimidine in the cytosol. GTP cyclohydrolase II, encoded by WP_068174278.1.
- H+ + H2O + 2 5 Diamino 6 hydroxy 4 5 phosphoribosylamino pyrimidine -> 5-Amino-6-(5'-phosphoribosylamino)uracil + Ammonium in the cytosol. Diaminohydroxyphosphoribosylaminopyrimidine deaminase, encoded by WP_084236265.1.

Tetrahydrobiopterin
- H+ + Nicotinamide adenine dinucleotide - reduced + 6,7-Dihydrobiopterin -> Nicotinamide adenine dinucleotide + Tetrahydrobiopterin in the cytosol. 6,7-dihydropteridine reductase (EC 1.5.1.34), encoded by WP_068170631.1.

Fatty Acid Metabolism
- 3 H+ + Malonyl-CoA + 2 Nicotinamide adenine dinucleotide phosphate - reduced + Octadecanoate (n-C18:0) -> CO2 + Coenzyme A + H2O + 2 Nicotinamide adenine dinucleotide phosphate + Arachidic acid in the cytosol. FAS200, no gene assigned.

Fatty acid synthesis
- 3 H+ + Malonyl-[acyl-carrier protein] + 2 Nicotinamide adenine dinucleotide phosphate - reduced + Octadecanoyl-ACP (n-C18:0ACP) -> Acyl carrier protein + CO2 + H2O + 2 Nicotinamide adenine dinucleotide phosphate + Eicosanoyl-ACP (n-C20:0) in the cytosol. Fatty acid biosynthesis (n-C20:0), no gene assigned.

Fructose and mannose metabolism
- D-Fructose 1-phosphate <-> Dihydroxyacetone phosphate + D-Glyceraldehyde in the cytosol. D Fructose 1 phosphate D glyceraldehyde 3 phosphate lyase (EC 4.1.2.13), encoded by WP_068167908.1 or WP_068171231.1.
- GTP + H+ + D-Mannose 1-phosphate -> GDP-D-mannose + Diphosphate in the cytosol. Mannose 1 phosphate guanylyltransferase (EC 2.7.7.13), encoded by WP_068176566.1.

Methane metabolism
- Formate + Nicotinamide adenine dinucleotide -> CO2 + Nicotinamide adenine dinucleotide - reduced in the cytosol. Formate dehydrogenase (EC 1.2.1.2), encoded by WP_068168087.1 and WP_068174131.1.

Wood Ljungadhl Pathway
- CO2 + H+ + Ferredoxin (reduced form 4:2) -> Formate + Ferredoxin (oxidized form 4:2) in the cytosol. Formate Dehydrogenase(Ferredoxin dependent), encoded by WP_068171148.1.

Phosphate and sulfur
- O2 + Flavin mononucleotide reduced + Hexanesulfonate -> FMN + H+ + H2O + Sulfite + Hexanal in the cytosol. FMN dependent monooxygenase  hexanesulfonate, no gene assigned.
- O2 + Taurine + Flavin mononucleotide reduced -> FMN + H+ + H2O + Sulfite + Aminoacetaldehyde in the cytosol. FMN dependent monooxygenase  taurine, no gene assigned.

Membrane bioenergetics
- FMN + H+ + Nicotinamide adenine dinucleotide phosphate - reduced -> Nicotinamide adenine dinucleotide phosphate + Flavin mononucleotide reduced in the cytosol. FMN reductase  NADPH dependent, no gene assigned.

One carbon pool by folate
- 5,6,7,8-Tetrahydrofolate + S Aminomethyldihydrolipoylprotein -> 5,10-Methylenetetrahydrofolate + Ammonium + Dihydrolipolprotein in the cytosol. Glycine cleavage complex (EC 2.1.2.10), no gene assigned.

Glyoxylate Metabolism
- Glyoxylate + H+ + Nicotinamide adenine dinucleotide - reduced -> Glycolate + Nicotinamide adenine dinucleotide in the cytosol. Glycolate dehydrogenase (NAD) (EC 1.1.1.79), encoded by WP_068166972.1 or WP_068170984.1 or WP_068174208.1.
- Glyoxylate + H+ + Nicotinamide adenine dinucleotide phosphate - reduced -> Glycolate + Nicotinamide adenine dinucleotide phosphate in the cytosol. Glycolate dehydrogenase (NADP) (EC 1.1.1.79), encoded by WP_068166972.1 or WP_068170984.1 or WP_068174208.1.

Calvin cycle/Pentose phosphate pathway
- (R)-S-Lactoylglutathione <-> Reduced glutathione + Methylglyoxal in the cytosol. Glyoxalase I; Ni-dependent (EC 4.4.1.5), encoded by WP_068174031.1.

Glutathione metabolism
- 2 Reduced glutathione + Hydrogen peroxide -> Oxidized glutathione + 2 H2O in the cytosol. Glutathione peridoxase (EC 1.11.1.9), encoded by WP_068170053.1.
- ATP + 2 H2O + 5-Oxoproline -> ADP + L-Glutamate + H+ + Phosphate in the cytosol. 5-Oxoproline amidohydrolase (ATP-hydrolysing) (ir) (EC 3.5.2.9), encoded by WP_068167053.1 or WP_068167810.1.

Terpenoid backbone biosynthesis
- Hydroxymethylglutaryl CoA -> Acetoacetate + Acetyl-CoA in the cytosol. Hydroxymethylglutaryl-CoA lyase (EC 4.1.3.4), encoded by WP_068171145.1.

Channel-type facilitator
- Potassium [cytosol] + H+ [extracellular space] -> H+ [cytosol] + Potassium [extracellular space]. Potassium transport out via proton antiport, encoded by WP_068166562.1 or WP_068166565.1 or WP_068166571.1 or WP_068166573.1 or WP_068166576.1 or WP_068167096.1.

Anaplerotic Pathway
- Menaquinol 8 + 2 Pyruvate + Dihydrolipoyl carrier protein LarG <-> 2 D-Lactate + Menaquinone 8 + Lipoyl carrier protein LarG in the cytosol. Lactate dehydrogenase, no gene assigned.

Starch and sucrose metabolism
- H2O + Maltose -> 2 D-Glucose in the cytosol. Alpha glucosidase (EC 3.2.1.20), encoded by WP_068166815.1.

Nucleotide Metabolism
- H+ + H2O + 5-Methylcytosine <-> Ammonium + Thymine in the cytosol. 5-Methylcytosine aminohydrolase (EC 3.5.4.1), encoded by WP_068169001.1.

Polyprenyl Metabolism
- 2-C-methyl-D-erythritol 2,4-cyclodiphosphate + H+ -> 1-hydroxy-2-methyl-2-(E)-butenyl 4-diphosphate + H2O in the cytosol. 2C-methyl-D-erythritol 2,4 cyclodiphosphate dehydratase, encoded by WP_084235936.1.

Inositol phosphate metabolism
- D-Glucose 6-phosphate -> 1D-myo-Inositol 1-phosphate in the cytosol. Myo Inositol 1 phosphate synthase (EC 5.5.1.4), encoded by WP_068166335.1.

1 2 Propanediol Catabolism
- Coenzyme A + Nicotinamide adenine dinucleotide + Propanal <-> H+ + Nicotinamide adenine dinucleotide - reduced + Propanoyl-CoA in the cytosol. Methylmalonate-semialdehyde dehydrogenase (propanol) (EC 1.2.1.87), encoded by WP_068167827.1.

Inositol Metabolism
- Coenzyme A + Malonate semialdehyde + Nicotinamide adenine dinucleotide -> Acetyl-CoA + CO2 + Nicotinamide adenine dinucleotide - reduced in the cytosol. Methylmalonate-semialdehyde dehydrogenase (malonic semialdehyde) (EC 1.2.1.27), encoded by WP_068167827.1.

Other
- H+ + Ammonia <-> Ammonium in the cytosol. Ammomnium proton dissociation, spontaneous (no gene).

Biomass and maintenance functions
- ATP + H2O -> ADP + H+ + Phosphate in the cytosol. Nucleoside-triphosphatase (ATP) (EC 3.6.4.9), encoded by WP_068168385.1 or WP_068172874.1 or WP_068173507.1 or WP_068174077.1.
- ATP + H2O -> ADP + H+ + Phosphate in the cytosol. ATP maintenance requirement (EC 3.6.1.15, 3.6.1.3, 3.6.1.5), spontaneous (no gene).

Amino Acid Metabolism
- N2-Acetyl-L-ornithine + L-Glutamate <-> N-Acetyl-L-glutamate + Ornithine in the cytosol. Ornithine transacetylase (EC 2.3.1.35), encoded by WP_068174382.1 or WP_084236358.1.
- ATP + Coenzyme A + Indole 3 acetate -> AMP + Diphosphate + S-2-(indol-3-yl)acetyl-CoA in the cytosol. Phenylacetate-CoA ligase (indoleacetate), encoded by WP_068167499.1.

Gluconeogenesis
- H+ + Pyruvate + Lipoamide -> CO2 + S-Acetyldihydrolipoamide in the cytosol. Pyruvate dehydrogenase (lipoamide) (EC 1.2.4.1), encoded by WP_068165998.1.
- Coenzyme A + S-Acetyldihydrolipoamide <-> Acetyl-CoA + Dihydrolipoamide in the cytosol. Pyruvate dehydrogenase (dihydrolipoamide) reversible (EC 2.3.1.12), encoded by WP_068165994.1.

Phenylalanine metabolism
- H2 + O2 + Phenylacetyl-CoA -> 1,2-Dihydroxy-1,2-dihydrophenylacetyl-CoA in the cytosol. Phenylacetyl-CoA oxygenase/reductase, encoded by WP_068171046.1 and WP_068171050.1 and WP_068171053.1 and WP_068171165.1 and WP_084236032.1.

Homogentisate Pathway
- O2 + L-Phenylalanine + Tetrahydrobiopterin -> H2O + L-Tyrosine + 6,7-Dihydrobiopterin in the cytosol. L-Phenylalanine,tetrahydrobiopterin:oxygen oxidoreductase (4-hydroxylating) Phenylalanine, tyrosine and tryptophan biosynthesis EC:1.14.16.1, encoded by WP_068166840.1.

Respiration
- ATP + Diphosphate -> ADP + Inorganic triphosphate in the cytosol. Polyphosphate kinase, encoded by WP_084235857.1 or WP_084235922.1.
- ATP + Phosphate -> ADP + Diphosphate in the cytosol. Polyphosphate kinase, encoded by WP_084235857.1.

Alternate Carbon source
- H2O + Raffinose -> D-Fructose + Melibiose in the periplasm. Raffinose hydrolase (EC 3.2.1.26), no gene assigned.

Oxidoreduction of electron transfer metabolites
- H+ + Nicotinamide adenine dinucleotide phosphate - reduced + Succinyl-CoA <-> Coenzyme A + Nicotinamide adenine dinucleotide phosphate + Succinic semialdehyde in the cytosol. Succinyl-coA reductase (NADPH) (EC 1.2.1.76), encoded by WP_068174307.1.

SUCC transport
- ATP [cytosol] + H2O [cytosol] + Succinate [extracellular space] -> ADP [cytosol] + H+ [cytosol] + Phosphate [cytosol] + Succinate [cytosol]. Succinate transport via ABC system, encoded by WP_068167134.1.

Lipopolysaccharide biosynthesis
- DTDP-L-rhamnose + Nicotinamide adenine dinucleotide phosphate <-> DTDP-4-dehydro-6-deoxy-L-mannose + H+ + Nicotinamide adenine dinucleotide phosphate - reduced in the cytosol. DTDP-4-dehydrorhamnose reductase (EC 1.1.1.133), no gene assigned.

Cofactor and Prosthetic Group Metabolism
- Hydrogen peroxide + Reduced thioredoxin -> 2 H2O + Oxidized thioredoxin in the cytosol. Hydrogen peroxide reductase (thioredoxin) (EC 1.11.1.16), encoded by (WP_068166395.1 and WP_068167800.1) or (WP_068166395.1 and WP_068168549.1).

ATP-driven transport
- ATP [cytosol] + H2O [cytosol] + L-Threonine [extracellular space] -> ADP [cytosol] + H+ [cytosol] + Phosphate [cytosol] + L-Threonine [cytosol]. L-threonine transport via ABC system, encoded by WP_068167379.1 and WP_068167634.1 and WP_068173839.1 and WP_068173840.1 and WP_068173841.1.

UREA CYCLE
- 2 H+ + H2O + Urea -> CO2 + 2 Ammonium in the cytosol. Urease (EC 3.5.1.5), encoded by (WP_068171994.1 and WP_068171996.1 and WP_068171998.1) or (WP_068171988.1 and WP_068171991.1 and WP_068171994.1 and WP_068171996.1 and WP_068171998.1 and WP_068172036.1 and WP_084236086.1).

Nucleotides and nucleic acids
- 2 H2O + O2 + Urate -> Allantoin + CO2 + Hydrogen peroxide in the cytosol. Uricase (EC 1.7.3.3), encoded by WP_068172075.1.